RNA polymerase - Chroococcidiopsis thermalis
KEGG pathway cthe03020
Organism: Chroococcidiopsis thermalis (Prokaryotes > Bacteria > Cyanobacteriota > Chroococcidiopsis)
Derived from the reference map by orthology, which does not show that the pathway is active here.
Class: Genetic Information Processing > Transcription

Genes:
Chro_0448: DNA-directed RNA polymerase subunit beta [K03043; EC 2.7.7.6]
Chro_0449: DNA-directed RNA polymerase gamma chain [K03046; EC 2.7.7.6]
Chro_0450: DNA-directed RNA polymerase subunit beta' [K03046; EC 2.7.7.6]
Chro_0172: DNA-directed RNA polymerase subunit alpha [K03040; EC 2.7.7.6]
Chro_4344: DNA-directed RNA polymerase, omega subunit [K03060; EC 2.7.7.6]
